Organism: Advenella kashmirensis WT001, genome GCF_000219915.2 (Betaproteobacteria); 10 of 12 orthologous groups of one pathway present.

- ArgA, N-acetylglutamate synthase (COG1246; EC 2.3.1.1): TKWG_RS09705 (WP_041709300.1, 151 aa)
- ArgB, N-acetylglutamate kinase (COG0548; EC 2.7.2.8): TKWG_RS02875 (WP_014749380.1, 300 aa)
- ArgD, Acetylornithine aminotransferase (COG0160; EC 2.6.1.11): TKWG_RS10990 (WP_014750907.1, 432 aa)
- ArgD, Acetylornithine aminotransferase (COG4992; EC 2.6.1.11;EC 2.6.1.17): TKWG_RS01700 (WP_014749162.1, 396 aa)
- ArgE, Acetylornithine deacetylase (COG0624; EC 3.5.1.16): TKWG_RS01080 (WP_014749036.1, 387 aa), TKWG_RS04165 (WP_041709843.1, 415 aa), TKWG_RS11620 (WP_014751023.1, 380 aa), TKWG_RS18050 (WP_014752211.1, 434 aa), TKWG_RS21430 (WP_171815149.1, 265 aa), TKWG_RS25955 (WP_014750536.1, 183 aa)
- CarA, Carbamoylphosphate synthase small subunit (COG0505; EC 6.3.5.5): TKWG_RS06860 (WP_085946387.1, 365 aa)
- CarB, Carbamoylphosphate synthase large subunit (COG0458; EC 6.3.5.5): TKWG_RS06865 (WP_014750151.1, 1083 aa)
- ArgF, Ornithine carbamoyltransferase (COG0078; EC 2.1.3.3): TKWG_RS12245 (WP_014751134.1, 316 aa)
- ArgG, Argininosuccinate synthase (COG0137; EC 6.3.4.5): TKWG_RS12250 (WP_014751135.1, 406 aa)
- ArgH, Argininosuccinate lyase (COG0165; EC 4.3.2.1): TKWG_RS11465 (WP_014750990.1, 498 aa)
Not found in this genome: ArgJ (COG1364), ArgC (COG0002)

Pathway or system: Arginine biosynthesis.
